MapMan bin: Cell cycle organisation > mitosis and meiosis > meiotic recombination > meiotic double strand break initiation > accessory protein (PRD3/PAIR1)
Species: Miscanthus sinensis
Database: MapMan bin assignment (PLAZA 5.0)
Identifier: 13.3.5.2.4
Parent bin: Cell cycle organisation > mitosis and meiosis > meiotic recombination > meiotic double strand break initiation

Genes assigned to this bin (2):
- Misin01G514000
- Misin02G512900
